MapMan bin: RNA biosynthesis > organelle machinery > RNA polymerase activities > plastid-encoded RNA polymerase (PEP) complex > regulatory co-factor components > component TAC13
Species: Cenchrus purpureus
Database: MapMan bin assignment (PLAZA 5.0)
Identifier: 15.6.1.2.3.4
Parent bin: RNA biosynthesis > organelle machinery > RNA polymerase activities > plastid-encoded RNA polymerase (PEP) complex > regulatory co-factor components

Genes assigned to this bin (3):
- GWHGAORA020346
- GWHGAORA050308
- GWHGAORA050341
